L-arginine biosynthesis in Legionella santicrucis

Class: Amino-acid biosynthesis. Proteins placed by automatic annotation (unreviewed entries).

Sub-pathway: N(2)-acetyl-L-ornithine from L-glutamate
Step 4 of 4: acetylornithine transaminase (EC 2.6.1.11). Genes: argD (Lsan_3936, A0A0W0YA91)
  N(2)-acetyl-L-ornithine + 2-oxoglutarate = N-acetyl-L-glutamate 5-semialdehyde + L-glutamate [RHEA:18049]

Sub-pathway: carbamoyl phosphate from bicarbonate
Step 1 of 1: carbamoyl-phosphate synthase (glutamine-hydrolyzing) (EC 6.3.5.5). Genes: carA (Lsan_0891, A0A0W0Z6Z6)
  hydrogencarbonate + L-glutamine + 2 ATP + H2O = carbamoyl phosphate + L-glutamate + 2 ADP + phosphate + 2 H(+) [RHEA:18633]
  L-glutamine + H2O = L-glutamate + NH4(+) [RHEA:15889]
Step 1 of 1: carbamoyl-phosphate synthase (glutamine-hydrolyzing) (EC 6.3.5.5); carbamoyl-phosphate synthase (ammonia) (EC 6.3.4.16). Genes: carB (Lsan_1210, A0A0W0Z3U8)
  hydrogencarbonate + L-glutamine + 2 ATP + H2O = carbamoyl phosphate + L-glutamate + 2 ADP + phosphate + 2 H(+) [RHEA:18633]
  hydrogencarbonate + NH4(+) + 2 ATP = carbamoyl phosphate + 2 ADP + phosphate + 2 H(+) [RHEA:18029]

Sub-pathway: L-arginine from L-ornithine and carbamoyl phosphate
Step 2 of 3: argininosuccinate synthase (EC 6.3.4.5). Genes: argG (Lsan_3181, A0A0W0YFA3)
  L-citrulline + L-aspartate + ATP = 2-(N(omega)-L-arginino)succinate + AMP + diphosphate + H(+) [RHEA:10932]
Step 3 of 3: argininosuccinate lyase (EC 4.3.2.1). Genes: argH (Lsan_3180, A0A0W0YFB6)
  2-(N(omega)-L-arginino)succinate = fumarate + L-arginine [RHEA:24020]

Not placed at a step:
Other members. Genes: argR (Lsan_3185, A0A0W0YF98)
